Lanosterol biosynthesis in Wickerhamiella sorbophila

Class: Terpene metabolism. Proteins placed by automatic annotation (unreviewed entries).

Sub-pathway: lanosterol from farnesyl diphosphate
Step 2 of 3: squalene monooxygenase (EC 1.14.14.17). Genes: B9G98_01946 (A0A2T0FH67)
  squalene + reduced [NADPH--hemoprotein reductase] + O2 = (S)-2,3-epoxysqualene + oxidized [NADPH--hemoprotein reductase] + H2O + H(+) [RHEA:25282]
